L-homocysteine biosynthesis in Flavobacterium tibetense

Class: Amino-acid biosynthesis. Proteins placed by automatic annotation (unreviewed entries).

Sub-pathway: L-homocysteine from S-adenosyl-L-homocysteine
Step 1 of 1: adenosylhomocysteinase (EC 3.13.2.1). Genes: ahcY (DPN68_01630, A0A365P5R9)
  S-adenosyl-L-homocysteine + H2O = L-homocysteine + adenosine [RHEA:21708]
